# Biosynthesis of various plant secondary metabolites - Defluviitoga tunisiensis
KEGG pathway dtn00999
Organism: Defluviitoga tunisiensis (Prokaryotes > Bacteria > Thermotogota > Defluviitoga)
The steps and any description are KEGG's general ones. This genome's genes are matched to them by orthology.
Class: Metabolism > Biosynthesis of other secondary metabolites

[Reactions]
  L-Methionine => S-Adenosyl-L-methionine. Orthophosphate + Diphosphate + S-Adenosyl-L-methionine <=> ATP + L-Methionine + H2O (R00177, EC 2.5.1.6). Catalysed by S-adenosylmethionine synthetase: metK (DTL3_1621).
  cis-beta-D-Glucosyl-2-hydroxycinnamate => cis-2-Hydroxycinnamate. cis-beta-D-Glucosyl-2-hydroxycinnamate + H2O <=> cis-2-Hydroxycinnamate + D-Glucose (R04998, EC 3.2.1.21). Catalysed by beta-glucosidase: bglB1 (DTL3_1036), bglB3 (DTL3_1195), DTL3_1342; beta-glucosidase: bglA (DTL3_1194).
